L-lysine biosynthesis via DAP pathway in Chryseobacterium panacisoli

Class: Amino-acid biosynthesis. Proteins placed by automatic annotation (unreviewed entries).

Sub-pathway: (S)-tetrahydrodipicolinate from L-aspartate
Step 1 of 4: homoserine dehydrogenase (EC 1.1.1.3). Genes: FW781_13080 (A0A5D8ZN28)
  L-homoserine + NADP(+) = L-aspartate 4-semialdehyde + NADPH + H(+) [RHEA:15761]
  L-homoserine + NAD(+) = L-aspartate 4-semialdehyde + NADH + H(+) [RHEA:15757]
Step 1 of 4: aspartate kinase (EC 2.7.2.4). Genes: FW781_06425 (A0A5D8ZXW0)
  L-aspartate + ATP = 4-phospho-L-aspartate + ADP [RHEA:23776]
Step 1 of 4: aspartate kinase (EC 2.7.2.4); homoserine dehydrogenase (EC 1.1.1.3). Genes: thrA (FW781_08585, A0A5D8ZZM0)
  L-aspartate + ATP = 4-phospho-L-aspartate + ADP [RHEA:23776]
  L-homoserine + NADP(+) = L-aspartate 4-semialdehyde + NADPH + H(+) [RHEA:15761]
  L-homoserine + NAD(+) = L-aspartate 4-semialdehyde + NADH + H(+) [RHEA:15757]
Step 2 of 4: aspartate-semialdehyde dehydrogenase (EC 1.2.1.11). Genes: asd (FW781_11940, A0A5D8ZMB6)
  L-aspartate 4-semialdehyde + phosphate + NADP(+) = 4-phospho-L-aspartate + NADPH + H(+) [RHEA:24284]
Step 3 of 4: 4-hydroxy-tetrahydrodipicolinate synthase (EC 4.3.3.7). Genes: dapA (FW781_16570, A0A5D8ZHD3)
  L-aspartate 4-semialdehyde + pyruvate = (2S,4S)-4-hydroxy-2,3,4,5-tetrahydrodipicolinate + H2O + H(+) [RHEA:34171]
Step 4 of 4: 4-hydroxy-tetrahydrodipicolinate reductase (EC 1.17.1.8). Genes: dapB (FW781_21895, A0A5D8ZC31)
  (S)-2,3,4,5-tetrahydrodipicolinate + NADP(+) + H2O = (2S,4S)-4-hydroxy-2,3,4,5-tetrahydrodipicolinate + NADPH + H(+) [RHEA:35331]
  (S)-2,3,4,5-tetrahydrodipicolinate + NAD(+) + H2O = (2S,4S)-4-hydroxy-2,3,4,5-tetrahydrodipicolinate + NADH + H(+) [RHEA:35323]

Sub-pathway: DL-2,6-diaminopimelate from LL-2,6-diaminopimelate
Step 1 of 1: diaminopimelate epimerase (EC 5.1.1.7). Genes: dapF (FW781_13635, A0A5D8ZJ26)
  (2S,6S)-2,6-diaminopimelate = meso-2,6-diaminopimelate [RHEA:15393]

Sub-pathway: L-lysine from DL-2,6-diaminopimelate
Step 1 of 1: diaminopimelate decarboxylase (EC 4.1.1.20). Genes: lysA (FW781_19210, A0A5D8ZF53)
  meso-2,6-diaminopimelate + H(+) = L-lysine + CO2 [RHEA:15101]
